Organism: Simocephalus serrulatus. Proteins placed by automatic annotation (unreviewed entries).

Sub-pathway: D-glyceraldehyde 3-phosphate from glycerone phosphate
Step 1 of 1: triose-phosphate isomerase (EC 5.3.1.1). Genes: EOG090X0BSC (A0A4Y7NMM2)
  D-glyceraldehyde 3-phosphate = dihydroxyacetone phosphate [RHEA:18585]

Pathway: glycolysis (carbohydrate degradation) in Simocephalus serrulatus.
